EMBL GEMs Tamlana agarivorans JW 26: Lipids
Organism: Tamlana agarivorans JW 26
7 reactions and 7 genes.
The model file names no subsystems; reactions are grouped by the subsystem or pathway that their identifiers have in BiGG, VMH, KEGG or MetaCyc, so a group may be only a fragment of its pathway.

1. Acetyl CoA C acyltransferase  decanoyl CoA, EC 2.3.1.16
   Acetyl-CoA + Decanoyl CoA <=> 3-Oxododecanoyl-CoA + CoA  (cytosol)
   Genes: WP_067148610.1

2. Acetyl CoA C acyltransferase  dodecanoyl CoA
   Acetyl-CoA + Dodecanoyl CoA n C120CoA <=> 3-Oxotetradecanoyl-CoA + CoA  (cytosol)
   Genes: WP_067148610.1

3. Acyl CoA dehydrogenase  2 methylbutnoyl CoA, EC 1.3.99.2
   O2 + 2 2-Methylbutanoyl-CoA => 2 H2O + 2 Trans-2-Methylbut-2-enoyl-CoA  (cytosol)
   Genes: WP_067148613.1 or WP_067148811.1

4. Acyl CoA dehydrogenase  decanoyl CoA, EC 1.1.1, 1.3.99.3
   NAD+ + Decanoyl CoA <=> Trans-Dec-2-enoyl-CoA + H+ + NADH  (cytosol)
   Genes: WP_067147222.1

5. Acyl CoA dehydrogenase  dodecanoyl CoA
   NAD+ + Dodecanoyl CoA n C120CoA <=> H+ + NADH + Trans Dodec 2 enoyl CoA  (cytosol)
   Genes: WP_067147222.1

6. 3 hydroxyacyl CoA dehydrogenase
   NAD+ + 3-Hydroxy-2-methylpropanoate => H+ + NADH + S Methylmalonate semialdehyde  (cytosol)
   Genes: WP_067148607.1

7. B-ketoacyl synthetase (n-C14:0), EC 2.3.1.41
   Acetyl-CoA + 17 H+ + 6 Malonyl-CoA + 12 NADPH => 6 CO2 + 7 CoA + 5 H2O + 12 NADP+ + Tetradecanoate (n-C14:0)  (cytosol)
   Genes: WP_067145237.1 and WP_067145425.1